Organism: Serratia odorifera DSM 4582. Proteins placed by automatic annotation (unreviewed entries).

Sub-pathway: L-glutamate and succinate from L-arginine
Step 1 of 5: arginine N-succinyltransferase (EC 2.3.1.109). Genes: astA (HMPREF0758_3292, D4E542)
  succinyl-CoA + L-arginine = N(2)-succinyl-L-arginine + CoA + H(+) [RHEA:15185]
Step 2 of 5: N-succinylarginine dihydrolase (EC 3.5.3.23). Genes: astB (HMPREF0758_3294, D4E544)
  N(2)-succinyl-L-arginine + 2 H2O + 2 H(+) = N(2)-succinyl-L-ornithine + 2 NH4(+) + CO2 [RHEA:19533]
Step 4 of 5: succinylglutamate-semialdehyde dehydrogenase (EC 1.2.1.71). Genes: astD (HMPREF0758_3293, D4E543)
  N-succinyl-L-glutamate 5-semialdehyde + NAD(+) + H2O = N-succinyl-L-glutamate + NADH + 2 H(+) [RHEA:10812]
Step 5 of 5: succinylglutamate desuccinylase (EC 3.5.1.96). Genes: astE (HMPREF0758_3295, D4E545)
  N-succinyl-L-glutamate + H2O = L-glutamate + succinate [RHEA:15169]

Pathway: L-arginine degradation via AST pathway (amino-acid degradation) in Serratia odorifera DSM 4582.
